Pyridoxal 5'-phosphate salvage in Neodiprion lecontei

Class: Cofactor metabolism. Proteins placed by automatic annotation (unreviewed entries).

Sub-pathway: pyridoxal 5'-phosphate from pyridoxal
Step 1 of 1: pyridoxal kinase (EC 2.7.1.35). Genes: LOC107223692 (A0A6J0BXV5)
  pyridoxal + ATP = pyridoxal 5'-phosphate + ADP + H(+) [RHEA:10224]
  pyridoxamine + ATP = pyridoxamine 5'-phosphate + ADP + H(+) [RHEA:25104]
  pyridoxine + ATP = pyridoxine 5'-phosphate + ADP + H(+) [RHEA:25108]

Not placed at a step:
Other members. Genes: LOC107216577 (A0A6J0B563), LOC107219534 (A0A6J0BGG6)
